MapMan bin: Amino acid metabolism > biosynthesis > glutamate family > glutamate-derived amino acids > ornithine > N-acetylglutamate synthase
Species: Beta vulgaris
Database: MapMan bin assignment (PLAZA 5.0)
Identifier: 4.1.1.1.1.1
Parent bin: Amino acid metabolism > biosynthesis > glutamate family > glutamate-derived amino acids > ornithine

Genes assigned to this bin (1):
- EL10Ac6g15613
